# Solute transport > carrier-mediated transport > OPT family

Organism: Carica papaya
Source: MapMan bin assignment (PLAZA 5.0)

Solute transport > carrier-mediated transport > OPT family > iron chelator transporter (YSL) (6):
- Cpa.g.c29408.2
- Cpa.g.c33436.2
- Cpa.g.sc108.9
- Cpa.g.sc168.10
- Cpa.g.sc3.127
- Cpa.g.sc70.119

Solute transport > carrier-mediated transport > OPT family > oligopeptide transporter (OPT) (13):
Cpa.g.sc175.13, Cpa.g.sc177.7, Cpa.g.sc12.128, Cpa.g.sc177.8, Cpa.g.sc27.237, Cpa.g.sc6.267, Cpa.g.sc52.22, Cpa.g.sc3.121, Cpa.g.sc52.21, Cpa.g.sc1376.2, Cpa.g.sc175.11, Cpa.g.sc52.20, Cpa.g.sc27.214

Identifier: 24.2.10
Parent bin: Solute transport > carrier-mediated transport
Child terms with annotated genes: Solute transport > carrier-mediated transport > OPT family > iron chelator transporter (YSL) (6); Solute transport > carrier-mediated transport > OPT family > oligopeptide transporter (OPT) (13)
